Molybdopterin biosynthesis in Fusarium vanettenii 77-13-4

Class: Cofactor biosynthesis. Proteins placed by automatic annotation (unreviewed entries).

Member: molybdopterin synthase (EC 2.8.1.12). Genes: cnxH (NECHADRAFT_36245, C7YMB7)
  2 [molybdopterin-synthase sulfur-carrier protein]-C-terminal-Gly-aminoethanethioate + cyclic pyranopterin phosphate + H2O = molybdopterin + 2 [molybdopterin-synthase sulfur-carrier protein]-C-terminal Gly-Gly + 2 H(+) [RHEA:26333]
Member: molybdopterin molybdotransferase (EC 2.10.1.1); molybdopterin adenylyltransferase (EC 2.7.7.75). Genes: NECHADRAFT_85705 (C7ZPG0)
  adenylyl-molybdopterin + molybdate = Mo-molybdopterin + AMP + H(+) [RHEA:35047]
  molybdopterin + ATP + H(+) = adenylyl-molybdopterin + diphosphate [RHEA:31331]
Member: molybdopterin-synthase adenylyltransferase (EC 2.7.7.80); molybdopterin synthase sulfurtransferase (EC 2.8.1.11). Genes: uba4 (NECHADRAFT_76129, C7Z6K1)
  [molybdopterin-synthase sulfur-carrier protein]-C-terminal Gly-Gly + ATP + H(+) = [molybdopterin-synthase sulfur-carrier protein]-C-terminal Gly-Gly-AMP + diphosphate [RHEA:43616]
  [molybdopterin-synthase sulfur-carrier protein]-C-terminal Gly-Gly-AMP + S-sulfanyl-L-cysteinyl-[cysteine desulfurase] + AH2 = [molybdopterin-synthase sulfur-carrier protein]-C-terminal-Gly-aminoethanethioate + L-cysteinyl-[cysteine desulfurase] + A + AMP + 2 H(+) [RHEA:48612]
Member: cyclic pyranopterin monophosphate synthase (EC 4.6.1.17); GTP 3',8-cyclase (EC 4.1.99.22). Genes: NECHADRAFT_92765 (C7YQJ5)
  (8S)-3',8-cyclo-7,8-dihydroguanosine 5'-triphosphate = cyclic pyranopterin phosphate + diphosphate [RHEA:49580]
  GTP + AH2 + S-adenosyl-L-methionine = (8S)-3',8-cyclo-7,8-dihydroguanosine 5'-triphosphate + 5'-deoxyadenosine + L-methionine + A + H(+) [RHEA:49576]
Other members. Genes: cnxG (NECHADRAFT_98688, C7YK93)
